One subsystem of ecMitoYeast_batch (mitoYeast-GEM), a genome-scale metabolic model of Saccharomyces cerevisiae S288C: 54 reactions and 8 genes.

- decanoyl-CoA [peroxisome] + H2O [peroxisome] + 3.1214e-06 holo_prot_P41903 [cytoplasm] -> CoA [peroxisome] + decanoate [peroxisome] + H+ [peroxisome]. peroxisomal acyl-CoA thioesterase (No1), encoded by TES1.
- H2O [peroxisome] + lauroyl-CoA [peroxisome] + 2.7421e-05 holo_prot_P41903 [cytoplasm] -> CoA [peroxisome] + H+ [peroxisome] + laurate [peroxisome]. peroxisomal acyl-CoA thioesterase (No1), encoded by TES1.
- H2O [peroxisome] + palmitoyl-CoA [peroxisome] + 0.0075075 holo_prot_P41903 [cytoplasm] -> CoA [peroxisome] + H+ [peroxisome] + palmitate [peroxisome]. peroxisomal acyl-CoA thioesterase (No1), encoded by TES1.
- H2O [peroxisome] + myristoyl-CoA [peroxisome] + 3.1214e-06 holo_prot_P41903 [cytoplasm] -> CoA [peroxisome] + H+ [peroxisome] + myristate [peroxisome]. peroxisomal acyl-CoA thioesterase (No1), encoded by TES1.
- H2O [peroxisome] + stearoyl-CoA [peroxisome] + 0.01462 holo_prot_P41903 [cytoplasm] -> CoA [peroxisome] + H+ [peroxisome] + stearate [peroxisome]. peroxisomal acyl-CoA thioesterase (No1), encoded by TES1.
- H2O [peroxisome] + octanoyl-CoA [peroxisome] + 3.1214e-06 holo_prot_P41903 [cytoplasm] -> CoA [peroxisome] + H+ [peroxisome] + octanoate [peroxisome]. peroxisomal acyl-CoA thioesterase (No1), encoded by TES1.
- H+ + NADPH + trans-but-2-enoyl-ACP + 0.0064599 holo_prot_P38071 -> NADP(+) + butanoyl-ACP in the mitochondrion. enoyl-ACP reductase (butanoyl-ACP) (No1), encoded by ETR1.
- H+ + NADPH + trans-hex-2-enoyl-ACP + 0.0064599 holo_prot_P38071 -> NADP(+) + hexanoyl-ACP in the mitochondrion. enoyl-ACP reductase (hexanoyl-ACP) (No1), encoded by ETR1.
- H+ + NADPH + trans-oct-2-enoyl-ACP + 0.0064599 holo_prot_P38071 -> NADP(+) + octanoyl-ACP in the mitochondrion. enoyl-ACP reductase (octanoyl-ACP) (No1), encoded by ETR1.
- lauroyl-CoA [endoplasmic reticulum membrane] + malonyl-CoA [endoplasmic reticulum membrane] + H+ [endoplasmic reticulum membrane] + 0.00010288 holo_prot_P39540 [cytoplasm] -> CO2 [endoplasmic reticulum membrane] + CoA [endoplasmic reticulum membrane] + 3-oxotetradecanoyl-CoA [endoplasmic reticulum membrane]. elongase I (3-oxotetradecanoyl-CoA) (No1), encoded by ELO1.
- H+ [endoplasmic reticulum membrane] + 3-oxotetradecanoyl-CoA [endoplasmic reticulum membrane] + NADPH [endoplasmic reticulum membrane] + 2.3641e-06 holo_prot_P38286 [cytoplasm] -> NADP(+) [endoplasmic reticulum membrane] + (S)-3-hydroxytetradecanoyl-CoA [endoplasmic reticulum membrane]. B-ketoacyl-CoA reductase ((S)-3-hydroxytetradecanoyl-CoA) (No1), encoded by IFA38.
- (S)-3-hydroxytetradecanoyl-CoA [endoplasmic reticulum membrane] + 2.9551e-10 holo_prot_P40857 [cytoplasm] -> H2O [endoplasmic reticulum membrane] + trans-tetradec-2-enoyl-CoA [endoplasmic reticulum membrane]. B-hydroxyacyl-CoA dehydratase (trans-tetradec-2-enoyl-CoA) (No1), encoded by PHS1.
- H+ [endoplasmic reticulum membrane] + NADPH [endoplasmic reticulum membrane] + trans-tetradec-2-enoyl-CoA [endoplasmic reticulum membrane] + 0.0064599 holo_prot_Q99190 [cytoplasm] -> myristoyl-CoA [endoplasmic reticulum membrane] + NADP(+) [endoplasmic reticulum membrane]. trans-2-enoyl-CoA reductase (n-C14:0CoA) (No1), encoded by TSC13.
- malonyl-CoA [endoplasmic reticulum membrane] + H+ [endoplasmic reticulum membrane] + myristoyl-CoA [endoplasmic reticulum membrane] + 2.0129e-05 holo_prot_P39540 [cytoplasm] -> CO2 [endoplasmic reticulum membrane] + CoA [endoplasmic reticulum membrane] + 3-oxopalmitoyl-CoA [endoplasmic reticulum membrane]. elongase I (3-oxopalmitoyl-CoA) (No1), encoded by ELO1.
- H+ [endoplasmic reticulum membrane] + 3-oxopalmitoyl-CoA [endoplasmic reticulum membrane] + NADPH [endoplasmic reticulum membrane] + 2.3641e-06 holo_prot_P38286 [cytoplasm] -> NADP(+) [endoplasmic reticulum membrane] + (S)-3-hydroxypalmitoyl-CoA [endoplasmic reticulum membrane]. B-ketoacyl-CoA reductase ((S)-3-hydroxypalmitoyl-CoA) (No1), encoded by IFA38.
- (S)-3-hydroxypalmitoyl-CoA [endoplasmic reticulum membrane] + 2.9551e-10 holo_prot_P40857 [cytoplasm] -> H2O [endoplasmic reticulum membrane] + trans-hexadec-2-enoyl-CoA [endoplasmic reticulum membrane]. B-hydroxyacyl-CoA dehydratase (trans-hexadec-2-enoyl-CoA) (No1), encoded by PHS1.
- H+ [endoplasmic reticulum membrane] + NADPH [endoplasmic reticulum membrane] + trans-hexadec-2-enoyl-CoA [endoplasmic reticulum membrane] + 0.0064599 holo_prot_Q99190 [cytoplasm] -> palmitoyl-CoA [endoplasmic reticulum membrane] + NADP(+) [endoplasmic reticulum membrane]. trans-2-enoyl-CoA reductase (n-C16:0CoA) (No1), encoded by TSC13.
- malonyl-CoA [endoplasmic reticulum membrane] + H+ [endoplasmic reticulum membrane] + palmitoyl-CoA [endoplasmic reticulum membrane] + 0.00010288 holo_prot_P25358 [cytoplasm] -> CO2 [endoplasmic reticulum membrane] + CoA [endoplasmic reticulum membrane] + 3-oxooctadecanoyl-CoA [endoplasmic reticulum membrane]. elongase II (3-oxooctadecanoyl-CoA) (No1), encoded by ELO2.
- H+ [endoplasmic reticulum membrane] + 3-oxooctadecanoyl-CoA [endoplasmic reticulum membrane] + NADPH [endoplasmic reticulum membrane] + 2.3641e-06 holo_prot_P38286 [cytoplasm] -> NADP(+) [endoplasmic reticulum membrane] + 3-hydroxyoctadecanoyl-CoA [endoplasmic reticulum membrane]. B-ketoacyl-CoA reductase (3-hydroxyoctadecanoyl-CoA) (No1), encoded by IFA38.
- 3-hydroxyoctadecanoyl-CoA [endoplasmic reticulum membrane] + 2.9551e-10 holo_prot_P40857 [cytoplasm] -> H2O [endoplasmic reticulum membrane] + trans-octadec-2-enoyl-CoA [endoplasmic reticulum membrane]. B-hydroxyacyl-CoA dehydratase (trans-octadec-2-enoyl-CoA) (No1), encoded by PHS1.
- H+ [endoplasmic reticulum membrane] + NADPH [endoplasmic reticulum membrane] + trans-octadec-2-enoyl-CoA [endoplasmic reticulum membrane] + 0.0064599 holo_prot_Q99190 [cytoplasm] -> stearoyl-CoA [endoplasmic reticulum membrane] + NADP(+) [endoplasmic reticulum membrane]. trans-2-enoyl-CoA reductase (n-C18:0CoA) (No1), encoded by TSC13.
- malonyl-CoA + H+ + stearoyl-CoA -> pmet_r_2157 in the endoplasmic reticulum membrane. elongase II or III (3-oxoicosanoyl-CoA) (arm), encoded by ELO2 or ELO3.
- 0.00010288 holo_prot_P25358 [cytoplasm] + pmet_r_2157 [endoplasmic reticulum membrane] -> CO2 [endoplasmic reticulum membrane] + CoA [endoplasmic reticulum membrane] + 3-oxoicosanoyl-CoA [endoplasmic reticulum membrane]. elongase II or III (3-oxoicosanoyl-CoA) (No1), encoded by ELO2.
- H+ [endoplasmic reticulum membrane] + 3-oxoicosanoyl-CoA [endoplasmic reticulum membrane] + NADPH [endoplasmic reticulum membrane] + 2.3641e-06 holo_prot_P38286 [cytoplasm] -> NADP(+) [endoplasmic reticulum membrane] + 3-hydroxyicosanoyl-CoA [endoplasmic reticulum membrane]. B-ketoacyl-CoA reductase (3-hydroxyicosanoyl-CoA) (No1), encoded by IFA38.
- 3-hydroxyicosanoyl-CoA [endoplasmic reticulum membrane] + 2.9551e-10 holo_prot_P40857 [cytoplasm] -> H2O [endoplasmic reticulum membrane] + trans-icos-2-enoyl-CoA [endoplasmic reticulum membrane]. B-hydroxyacyl-CoA dehydratase (trans-icos-2-enoyl-CoA) (No1), encoded by PHS1.
- H+ [endoplasmic reticulum membrane] + NADPH [endoplasmic reticulum membrane] + trans-icos-2-enoyl-CoA [endoplasmic reticulum membrane] + 0.0064599 holo_prot_Q99190 [cytoplasm] -> icosanoyl-CoA [endoplasmic reticulum membrane] + NADP(+) [endoplasmic reticulum membrane]. trans-2-enoyl-CoA reductase (n-C20:0CoA) (No1), encoded by TSC13.
- malonyl-CoA + H+ + icosanoyl-CoA -> pmet_r_2158 in the endoplasmic reticulum membrane. elongase II or III (3-oxodocosanoyl-CoA) (arm), encoded by ELO2 or ELO3.
- 0.00010288 holo_prot_P25358 [cytoplasm] + pmet_r_2158 [endoplasmic reticulum membrane] -> CO2 [endoplasmic reticulum membrane] + CoA [endoplasmic reticulum membrane] + 3-oxodocosanoyl-CoA [endoplasmic reticulum membrane]. elongase II or III (3-oxodocosanoyl-CoA) (No1), encoded by ELO2.
- H+ [endoplasmic reticulum membrane] + 3-oxodocosanoyl-CoA [endoplasmic reticulum membrane] + NADPH [endoplasmic reticulum membrane] + 2.3641e-06 holo_prot_P38286 [cytoplasm] -> NADP(+) [endoplasmic reticulum membrane] + 3-hydroxydocosanoyl-CoA [endoplasmic reticulum membrane]. B-ketoacyl-CoA reductase (3-hydroxydocosanoyl-CoA) (No1), encoded by IFA38.
- 3-hydroxydocosanoyl-CoA [endoplasmic reticulum membrane] + 2.9551e-10 holo_prot_P40857 [cytoplasm] -> H2O [endoplasmic reticulum membrane] + trans-docos-2-enoyl-CoA [endoplasmic reticulum membrane]. B-hydroxyacyl-CoA dehydratase (trans-docos-2-enoyl-CoA) (No1), encoded by PHS1.
- H+ [endoplasmic reticulum membrane] + NADPH [endoplasmic reticulum membrane] + trans-docos-2-enoyl-CoA [endoplasmic reticulum membrane] + 0.0064599 holo_prot_Q99190 [cytoplasm] -> docosanoyl-CoA [endoplasmic reticulum membrane] + NADP(+) [endoplasmic reticulum membrane]. trans-2-enoyl-CoA reductase (n-C22:0CoA) (No1), encoded by TSC13.
- malonyl-CoA + H+ + docosanoyl-CoA -> pmet_r_2159 in the endoplasmic reticulum membrane. elongase II or III (3-oxotetracosanoyl-CoA) (arm), encoded by ELO2 or ELO3.
- 0.00010288 holo_prot_P25358 [cytoplasm] + pmet_r_2159 [endoplasmic reticulum membrane] -> CO2 [endoplasmic reticulum membrane] + CoA [endoplasmic reticulum membrane] + 3-oxotetracosanoyl-CoA [endoplasmic reticulum membrane]. elongase II or III (3-oxotetracosanoyl-CoA) (No1), encoded by ELO2.
- H+ [endoplasmic reticulum membrane] + 3-oxotetracosanoyl-CoA [endoplasmic reticulum membrane] + NADPH [endoplasmic reticulum membrane] + 2.3641e-06 holo_prot_P38286 [cytoplasm] -> NADP(+) [endoplasmic reticulum membrane] + 3-hydroxytetracosanoyl-CoA [endoplasmic reticulum membrane]. B-ketoacyl-CoA reductase (3-hydroxytetracosanoyl-CoA) (No1), encoded by IFA38.
- 3-hydroxytetracosanoyl-CoA [endoplasmic reticulum membrane] + 2.9551e-10 holo_prot_P40857 [cytoplasm] -> H2O [endoplasmic reticulum membrane] + trans-tetracos-2-enoyl-CoA [endoplasmic reticulum membrane]. B-hydroxyacyl-CoA dehydratase (trans-tetracos-2-enoyl-CoA) (No1), encoded by PHS1.
- H+ [endoplasmic reticulum membrane] + NADPH [endoplasmic reticulum membrane] + trans-tetracos-2-enoyl-CoA [endoplasmic reticulum membrane] + 0.0064599 holo_prot_Q99190 [cytoplasm] -> tetracosanoyl-CoA [endoplasmic reticulum membrane] + NADP(+) [endoplasmic reticulum membrane]. trans-2-enoyl-CoA reductase (n-C24:0CoA) (No1), encoded by TSC13.
- malonyl-CoA [endoplasmic reticulum membrane] + H+ [endoplasmic reticulum membrane] + tetracosanoyl-CoA [endoplasmic reticulum membrane] + 0.00010288 holo_prot_P40319 [cytoplasm] -> CO2 [endoplasmic reticulum membrane] + CoA [endoplasmic reticulum membrane] + 3-oxohexacosanoyl-CoA [endoplasmic reticulum membrane]. elongase III (3-oxohexacosanoyl-CoA) (No1), encoded by ELO3.
- H+ [endoplasmic reticulum membrane] + 3-oxohexacosanoyl-CoA [endoplasmic reticulum membrane] + NADPH [endoplasmic reticulum membrane] + 2.3641e-06 holo_prot_P38286 [cytoplasm] -> NADP(+) [endoplasmic reticulum membrane] + (S)-3-hydroxyhexacosanoyl-CoA [endoplasmic reticulum membrane]. B-ketoacyl-CoA reductase ((S)-3-hydroxyhexacosanoyl-CoA) (No1), encoded by IFA38.
- (S)-3-hydroxyhexacosanoyl-CoA [endoplasmic reticulum membrane] + 2.9551e-10 holo_prot_P40857 [cytoplasm] -> H2O [endoplasmic reticulum membrane] + trans-hexacos-2-enoyl-CoA [endoplasmic reticulum membrane]. B-hydroxyacyl-CoA dehydratase (trans-hexacos-2-enoyl-CoA) (No1), encoded by PHS1.
- H+ [endoplasmic reticulum membrane] + NADPH [endoplasmic reticulum membrane] + trans-hexacos-2-enoyl-CoA [endoplasmic reticulum membrane] + 0.0064599 holo_prot_Q99190 [cytoplasm] -> NADP(+) [endoplasmic reticulum membrane] + hexacosanoyl-CoA [endoplasmic reticulum membrane]. trans-2-enoyl-CoA reductase (n-C26:0CoA) (No1), encoded by TSC13.
- H2O [endoplasmic reticulum membrane] + trans-hexacos-2-enoyl-CoA [endoplasmic reticulum membrane] + 2.9551e-10 holo_prot_P40857 [cytoplasm] -> (S)-3-hydroxyhexacosanoyl-CoA [endoplasmic reticulum membrane]. B-hydroxyacyl-CoA dehydratase (trans-hexacos-2-enoyl-CoA) (reversible) (No1), encoded by PHS1.
- H2O [endoplasmic reticulum membrane] + trans-tetracos-2-enoyl-CoA [endoplasmic reticulum membrane] + 2.9551e-10 holo_prot_P40857 [cytoplasm] -> 3-hydroxytetracosanoyl-CoA [endoplasmic reticulum membrane]. B-hydroxyacyl-CoA dehydratase (trans-tetracos-2-enoyl-CoA) (reversible) (No1), encoded by PHS1.
- 0.00010288 holo_prot_P40319 [cytoplasm] + pmet_r_2159 [endoplasmic reticulum membrane] -> CO2 [endoplasmic reticulum membrane] + CoA [endoplasmic reticulum membrane] + 3-oxotetracosanoyl-CoA [endoplasmic reticulum membrane]. elongase II or III (3-oxotetracosanoyl-CoA) (No2), encoded by ELO3.
- H2O [endoplasmic reticulum membrane] + trans-docos-2-enoyl-CoA [endoplasmic reticulum membrane] + 2.9551e-10 holo_prot_P40857 [cytoplasm] -> 3-hydroxydocosanoyl-CoA [endoplasmic reticulum membrane]. B-hydroxyacyl-CoA dehydratase (trans-docos-2-enoyl-CoA) (reversible) (No1), encoded by PHS1.
- 0.00010288 holo_prot_P40319 [cytoplasm] + pmet_r_2158 [endoplasmic reticulum membrane] -> CO2 [endoplasmic reticulum membrane] + CoA [endoplasmic reticulum membrane] + 3-oxodocosanoyl-CoA [endoplasmic reticulum membrane]. elongase II or III (3-oxodocosanoyl-CoA) (No2), encoded by ELO3.
- H2O [endoplasmic reticulum membrane] + trans-icos-2-enoyl-CoA [endoplasmic reticulum membrane] + 2.9551e-10 holo_prot_P40857 [cytoplasm] -> 3-hydroxyicosanoyl-CoA [endoplasmic reticulum membrane]. B-hydroxyacyl-CoA dehydratase (trans-icos-2-enoyl-CoA) (reversible) (No1), encoded by PHS1.
- 0.00010288 holo_prot_P40319 [cytoplasm] + pmet_r_2157 [endoplasmic reticulum membrane] -> CO2 [endoplasmic reticulum membrane] + CoA [endoplasmic reticulum membrane] + 3-oxoicosanoyl-CoA [endoplasmic reticulum membrane]. elongase II or III (3-oxoicosanoyl-CoA) (No2), encoded by ELO3.
- H2O [endoplasmic reticulum membrane] + trans-octadec-2-enoyl-CoA [endoplasmic reticulum membrane] + 2.9551e-10 holo_prot_P40857 [cytoplasm] -> 3-hydroxyoctadecanoyl-CoA [endoplasmic reticulum membrane]. B-hydroxyacyl-CoA dehydratase (trans-octadec-2-enoyl-CoA) (reversible) (No1), encoded by PHS1.
- H2O [endoplasmic reticulum membrane] + trans-hexadec-2-enoyl-CoA [endoplasmic reticulum membrane] + 2.9551e-10 holo_prot_P40857 [cytoplasm] -> (S)-3-hydroxypalmitoyl-CoA [endoplasmic reticulum membrane]. B-hydroxyacyl-CoA dehydratase (trans-hexadec-2-enoyl-CoA) (reversible) (No1), encoded by PHS1.
- H2O [endoplasmic reticulum membrane] + trans-tetradec-2-enoyl-CoA [endoplasmic reticulum membrane] + 2.9551e-10 holo_prot_P40857 [cytoplasm] -> (S)-3-hydroxytetradecanoyl-CoA [endoplasmic reticulum membrane]. B-hydroxyacyl-CoA dehydratase (trans-tetradec-2-enoyl-CoA) (reversible) (No1), encoded by PHS1.
- H2O [peroxisome] + butanoyl-CoA [peroxisome] + 3.1214e-06 holo_prot_P41903 [cytoplasm] -> CoA [peroxisome] + H+ [peroxisome] + butyrate [peroxisome]. peroxisomal acyl-CoA thioesterase (4:0) (No1), encoded by TES1.
- H2O [peroxisome] + hexanoyl-CoA [peroxisome] + 0.023148 holo_prot_P41903 [cytoplasm] -> CoA [peroxisome] + H+ [peroxisome] + hexanoate [peroxisome]. peroxisomal acyl-CoA thioesterase (6:0) (No1), encoded by TES1.
- H2O [peroxisome] + palmitoleoyl-CoA(4-) [peroxisome] + 3.1214e-06 holo_prot_P41903 [cytoplasm] -> CoA [peroxisome] + H+ [peroxisome] + palmitoleate [peroxisome]. peroxisomal acyl-CoA thioesterase (16:1) (No1), encoded by TES1.
- H2O [peroxisome] + oleoyl-CoA [peroxisome] + 3.1214e-06 holo_prot_P41903 [cytoplasm] -> CoA [peroxisome] + H+ [peroxisome] + oleate [peroxisome]. peroxisomal acyl-CoA thioesterase (18:1) (No1), encoded by TES1.

Genes: TES1, ETR1, ELO1, ELO2, ELO3, IFA38, PHS1, TSC13

Subsystem: Fatty acid elongation